# UBE2D4
Organism: Homo sapiens
Evidence: text mining, prediction, high-throughput screens or automatic expansion of pathway diagrams; not curated as such by hand
Identifier: Q9Y2X8
Protein name: Ubiquitin-conjugating enzyme E2 D4

Text-mined or predicted regulation:
Transcription factors without a cited paper, each regulates transcription of UBE2D4: CEBPA, MITF [PAZAR, DoRothEA confidence D]; E2F6 [ENCODE-proximal]